Organism: Qipengyuania marisflavi. Proteins placed by automatic annotation (unreviewed entries).

Sub-pathway: dUMP from dCTP (dUTP route)
Step 1 of 2: dCTP deaminase (EC 3.5.4.13). Genes: dcd (FEV51_09265, A0A5S3P5Y0)
  dCTP + H2O + H(+) = dUTP + NH4(+) [RHEA:22680]
Step 2 of 2: dUTP diphosphatase (EC 3.6.1.23). Genes: dut (FEV51_12295, A0A5S3PQK1)
  dUTP + H2O = dUMP + diphosphate + H(+) [RHEA:10248]

Pathway: dUMP biosynthesis (pyrimidine metabolism) in Qipengyuania marisflavi.
